Organism: Waddlia chondrophila WSU 86-1044. Proteins placed by automatic annotation (unreviewed entries).

Sub-pathway: CoA from (R)-pantothenate
Step 5 of 5: dephospho-CoA kinase (EC 2.7.1.24). Genes: coaE (wcw_1646, D6YSE6)
  3'-dephospho-CoA + ATP = ADP + CoA + H(+) [RHEA:18245]

Pathway: coenzyme A biosynthesis (cofactor biosynthesis) in Waddlia chondrophila WSU 86-1044.
